oleate biosynthesis I (plants)

Organism: Manihot esculenta
Source: CassavaCyc enzyme list, placed on PMN pathways by enzyme name (computationally predicted pathway/genome database)

Identifier: PWY-5147
Synonyms: stearoyl-ACP desaturation pathway
Pathway class: Oleate Biosynthesis
Part of: superpathway of fatty acid biosynthesis II (plant)
Linked pathways: a stearoyl-[acp] -> stearate biosynthesis II (bacteria and plants)
Evidence in the reference record: computational

Summary (from the reference record of this pathway):
In most plants, the primary products of the fatty acid biosynthesis pathway (fatty acid elongation -- saturated) are palmitoyl-ACP (16:0-ACP) and stearoyl-ACP (18:0-ACP) which give rise to the two commonly found saturated fatty acids palmitate (16:0) and stearate (18:0) respectively. In addition to saturated fatty acids, plants also produce a large amount of unsaturated fatty acids such as 16:1, 16:2, 16:3, 18:1, 18:2, and 18:3. Stearoyl-ACP desaturase (a delta9 desaturase) is ubiquitous to plants. It introduces the first double bond to stearoyl-ACP in generating oleoyl-ACP (18:1-ACP) which gives rise to oleate (18:1), the most common mono-unsaturated fatty acid. After free oleate and palmitate have been incorporated into lipids, additional double bounds are inserted to give rise to 16:1, 16:2, 16:3, 18:2, and 18:3 unsaturated fatty acids (glycolipid desaturation, phospholipid desaturation).

Steps:
1. a stearoyl-[acp] + 2 reduced ferredoxin [iron-sulfur] cluster + dioxygen + 2 H+ => an oleoyl-[acp] + 2 oxidized ferredoxin [iron-sulfur] cluster + 2 H2O (EC 1.14.19.2; RXN-7903)
   enzyme: stearoyl-[acyl-carrier-protein] 9-desaturase, encoded by Manes.02G175000, Manes.11G128500, Manes.12G001500, Manes.13G000500, Manes.04G034900, Manes.04G037800, Manes.04G050900
2. an oleoyl-[acp] + H2O => a soluble [acyl-carrier protein] + oleate + H+ (EC 3.1.2.14; 3.1.2.14-RXN)
   enzyme: Oleoyl-[acyl-carrier-protein] hydrolase, encoded by Manes.11G051500, Manes.11G051700, Manes.11G051800, Manes.03G066532, Manes.16G064400, Manes.12G047000, Manes.13G049100, Manes.06G063300, Manes.14G049100, Manes.14G109400, Manes.14G147400
3. oleate + coenzyme A + ATP => oleoyl-CoA + AMP + diphosphate (EC 6.2.1.3; RXN-9644)
   enzyme: acyl-CoA synthetase, encoded by Manes.05G012700, Manes.02G162800, Manes.03G180700, Manes.13G060600, Manes.17G097400, Manes.01G049330, Manes.02G010300, Manes.01G230600, Manes.15G026900, Manes.18G077648, Manes.09G167400

Genes (29): Manes.02G175000, Manes.11G128500, Manes.12G001500, Manes.13G000500, Manes.04G034900, Manes.04G037800, Manes.04G050900, Manes.11G051500, Manes.11G051700, Manes.11G051800, Manes.03G066532, Manes.16G064400, Manes.12G047000, Manes.13G049100, Manes.06G063300, Manes.14G049100, Manes.14G109400, Manes.14G147400, Manes.05G012700, Manes.02G162800, Manes.03G180700, Manes.13G060600, Manes.17G097400, Manes.01G049330, Manes.02G010300, Manes.01G230600, Manes.15G026900, Manes.18G077648, Manes.09G167400
